Organism: Aspergillus sclerotiicarbonarius CBS 121057. Proteins placed by automatic annotation (unreviewed entries).

Member: nitrite reductase [NAD(P)H] (EC 1.7.1.4); nitrite reductase (NADH) (EC 1.7.1.15). Genes: BO78DRAFT_342676 (A0A319E9T6)
  NH4(+) + 3 NAD(+) + 2 H2O = nitrite + 3 NADH + 5 H(+) [RHEA:24628]
  NH4(+) + 3 NADP(+) + 2 H2O = nitrite + 3 NADPH + 5 H(+) [RHEA:24632]

Pathway: nitrate reduction (assimilation) (nitrogen metabolism) in Aspergillus sclerotiicarbonarius CBS 121057.
